Organism: Flavobacterium segetis. Proteins placed by automatic annotation (unreviewed entries).

Sub-pathway: protoheme from protoporphyrin-IX
Step 1 of 1: protoporphyrin ferrochelatase (EC 4.98.1.1); coproporphyrin ferrochelatase (EC 4.99.1.9). Genes: hemH (SAMN05444396_103383, A0A1M5GB44)
  heme b + 2 H(+) = protoporphyrin IX + Fe(2+) [RHEA:22584]
  Fe-coproporphyrin III + 2 H(+) = coproporphyrin III + Fe(2+) [RHEA:49572]

Pathway: protoheme biosynthesis (porphyrin-containing compound metabolism) in Flavobacterium segetis.
